Bile acid biosynthesis in Merops nubicus

Class: Lipid metabolism. Proteins placed by automatic annotation (unreviewed entries).

Member: cholesterol 7alpha-monooxygenase (EC 1.14.14.23). Genes: N331_01954 (A0A091QPG4)
  cholesterol + reduced [NADPH--hemoprotein reductase] + O2 = 7alpha-hydroxycholesterol + oxidized [NADPH--hemoprotein reductase] + H2O + H(+) [RHEA:21812]
